acetate and ATP formation from acetyl-CoA I

Organism: Chlamydomonas reinhardtii
Source: ChlamyCyc 9.0 (computationally predicted pathway/genome database)

Identifier: PWY0-1312
Synonyms: acetic acid formation from acetyl-CoA I
Pathway class: Fermentation to Acetate
Part of: pyruvate fermentation to acetate VII; pyruvate fermentation to acetate IV
Evidence: computational, experimental
References: PMID 22353371

Summary:
Supporting evidence for this pathway in Chlamydomonas reinhardtii: The expected taxonomic range of the pathway includes Chlamydomonas reinhardtii.

Summary from MetaCyc:

Summary from MetaCyc:

General Background

Acetate production from acetyl-CoA can occur via several distinct pathways, which are found in different organisms.

Many eubacteria and archaebacteria produce acetate from acetyl CoA via a two-step pathway in which acetyl phosphate occurs as an intermediate (see acetate and ATP formation from acetyl-CoA I) [PMID 21941]. The second reaction, catalyzed by acetate kinase, results in the generation of ATP from ADP.

In many archea [PMID 8830684], some eubacteria (such as Selenomonas ruminantium ), and amitochondriate protists (such as Entamoeba histolytica [PMID 13076] and Giardia intestinalis [PMID 8557109]) acetate is produced from acetyl CoA in a single step via the enzyme acetyl-CoA synthetase (ADP-forming). In this process, the formation of acetate from acetyl CoA concomitantly produces ATP from ADP (see acetate and ATP formation from acetyl-CoA II).

A third pathway (acetate formation from acetyl-CoA (succinate)) is found in a diverse group of organisms, which includes the hydrogenosome-containing trichomonads (such as Tritrichomonas suis and Trichomonas vaginalis [PMID 3090435]), some anaerobic fungi (such as Neocallimastix sp. LM-2[PMID 8257282]), the parasitic helminth Fasciola hepatica [PMID 681067, 421954, 8885873] and the trypanosomatides [PMID 9501211, 15326192]. Theser organisms produce acetate from acetyl CoA by MONOMER-13300 (ASCT), an enzyme that transfers the CoA group from acetyl-CoA to succinate, producing succinyl-CoA. succinyl-CoA is restored to succinate by succinyl-CoA synthetase, a TCA cycle enzyme that generates ATP from ADP.

About This Pathway

Acetate plays multiple roles in the metabolism of Escherichia coli. In the absence of other substrates acetate can serve as a total source of carbon and energy (see acetate conversion to acetyl-CoA).

During sugar fermentation (under anaerobic conditions), acetate is produced and excreted into the medium (by a mechanism that is not yet clearly established) as a major fermentation product.

Acetate is also produced during aerobic growth in the presence of glucose. Again, acetate is excreted in significant amounts into the medium, usually to be utilized later, when glucose is depleted.

The ack-pta pathway, which is constitutively expressed, can operate in both directions, and participates in both the aerobic utilization of acetate and in its production (both aerobically and anaerobically). Reviewed in Clark, D.P. and John E. Cronan. EcoSal module 3.4.4.

Reactions in order:
1. phosphate + acetyl-CoA <=> acetyl phosphate + coenzyme A (EC 2.3.1.8; PHOSACETYLTRANS-RXN)
   enzyme: phosphate acetyltransferase, encoded by Cre09.g396650, Cre17.g699000; evidence: computational
   enzyme: phosphate acetyltransferase, encoded by Cre17.g699000; located in mitochondrion; evidence: author statement, computational, PMID 16452484
2. ADP + acetyl phosphate <=> ATP + acetate (EC 2.7.2.15, 2.7.2.1; ACETATEKIN-RXN)
   enzyme: acetate kinase, encoded by Cre17.g709850, Cre09.g396700; evidence: computational
   enzyme: acetate kinase, encoded by Cre16.g683900; evidence: author statement, computational, PMID 16452484, 17565990

Genes (5): Cre09.g396650, Cre17.g699000, Cre17.g709850, Cre09.g396700, Cre16.g683900
